2-deoxy-D-ribose 1-phosphate degradation in Halomarina oriensis

Class: Carbohydrate degradation. Proteins placed by automatic annotation (unreviewed entries).

Sub-pathway: D-glyceraldehyde 3-phosphate and acetaldehyde from 2-deoxy-alpha-D-ribose 1-phosphate
Step 2 of 2: deoxyribose-phosphate aldolase (EC 4.1.2.4). Genes: deoC (GQS65_11475, A0A6B0GKE7)
  2-deoxy-D-ribose 5-phosphate = D-glyceraldehyde 3-phosphate + acetaldehyde [RHEA:12821]
